A KEGG organism pathway
Organism: Acaryochloris marina (Prokaryotes > Bacteria > Cyanobacteriota > Acaryochloris)
Derived from the reference map by orthology, which does not show that the pathway is active here.

## Reactions
* Formamide => Ammonia. Formamide + H2O <=> Formate + Ammonia (R00524, EC 3.5.1.49). Catalysed by formamidase: amiE (AM1_B0119), fmdA (AM1_5994).
* alpha-Aminopropiononitrile => Alanine. alpha-Aminopropiononitrile + 2 H2O <=> Alanine + Ammonia (R03542, EC 3.5.5.1). Catalysed by nitrilase: AM1_2228.
* gamma-Amino-gamma-cyanobutanoate => Glutamate. gamma-Amino-gamma-cyanobutanoate + 2 H2O <=> Glutamate + Ammonia (R01887, EC 3.5.5.1). Catalysed by nitrilase: AM1_2228.
* L-Asparagine => L-Aspartate. L-Asparagine + H2O <=> L-Aspartate + Ammonia (R00485, EC 3.5.1.1). Catalysed by L-asparaginase: AM1_3436; L-asparaginase / beta-aspartyl-peptidase: AM1_1092.
* 3-Cyano-L-alanine => gamma-Glutamyl-beta-cyanoalanine. 3-Cyano-L-alanine + L-Glutamate <=> gamma-Glutamyl-beta-cyanoalanine + H2O (R03970, EC 2.3.2.2). Catalysed by gamma-glutamyltranspeptidase / glutathione hydrolase: ggt (AM1_6055).
* 3-Aminopropiononitrile => gamma-Glutamyl-beta-aminopropiononitrile. 3-Aminopropiononitrile + L-Glutamate <=> gamma-Glutamyl-beta-aminopropiononitrile + H2O (R03971, EC 2.3.2.2). Catalysed by gamma-glutamyltranspeptidase / glutathione hydrolase: ggt.
* Dhurrin => (S)-4-Hydroxymandelonitrile. Dhurrin + H2O <=> (S)-4-Hydroxymandelonitrile + beta-D-Glucose (R10035, EC 3.2.1.21). Catalysed by beta-glucosidase: AM1_3082; beta-glucosidase: AM1_2790.
* Glycine <=> L-Serine. 5,10-Methylenetetrahydrofolate + Glycine + H2O <=> Tetrahydrofolate + L-Serine (R00945, EC 2.1.2.1). Catalysed by glycine hydroxymethyltransferase: glyA (AM1_1938).
* Prunasin => Mandelonitrile. Prunasin + H2O <=> Mandelonitrile + D-Glucose (R02558, EC 3.2.1.21). Catalysed by beta-glucosidase: AM1_3082; beta-glucosidase: AM1_2790.
* Amygdalin => Prunasin. Prunasin + D-Glucose <=> Amygdalin + H2O (R02985, EC 3.2.1.21). Catalysed by beta-glucosidase: AM1_3082; beta-glucosidase: AM1_2790.
* Lotaustralin => (2R)-2-Hydroxy-2-methylbutanenitrile. Lotaustralin + H2O <=> (2R)-2-Hydroxy-2-methylbutanenitrile + beta-D-Glucose (R10039, EC 3.2.1.21). Catalysed by beta-glucosidase: AM1_3082; beta-glucosidase: AM1_2790.
* Linamarin => Acetone cyanohydrin. Linamarin + H2O <=> Acetone cyanohydrin + beta-D-Glucose (R10040, EC 3.2.1.21). Catalysed by beta-glucosidase: AM1_3082; beta-glucosidase: AM1_2790.

Name of this pathway: Cyanoamino acid metabolism - Acaryochloris marina
KEGG pathway amr00460
Class: Metabolism > Metabolism of other amino acids
